L-valine biosynthesis in Tripterygium wilfordii

Class: Amino-acid biosynthesis. Proteins placed by automatic annotation (unreviewed entries).

Sub-pathway: L-valine from pyruvate
Step 1 of 4: acetolactate synthase (EC 2.2.1.6). Genes: HS088_TW23G00164 (A0A7J7BTY6), HS088_TW12G00550 (A0A7J7CZ04), HS088_TW11G00929 (A0A7J7D3L4)
  2 pyruvate + H(+) = (2S)-2-acetolactate + CO2 [RHEA:25249]
Step 2 of 4: ketol-acid reductoisomerase (NADP(+)) (EC 1.1.1.86); ketol-acid reductoisomerase [NAD(P)(+)] (EC 1.1.1.383). Genes: HS088_TW17G00060 (A0A7J7CEH8), HS088_TW08G00655 (A0A7J7DCK9)
  (2R)-2,3-dihydroxy-3-methylbutanoate + NADP(+) = (2S)-2-acetolactate + NADPH + H(+) [RHEA:22068]
  (2R,3R)-2,3-dihydroxy-3-methylpentanoate + NADP(+) = (S)-2-ethyl-2-hydroxy-3-oxobutanoate + NADPH + H(+) [RHEA:13493]
Step 3 of 4: dihydroxy-acid dehydratase (EC 4.2.1.9). Genes: HS088_TW14G00811 (A0A7J7CRC6)
  (2R,3R)-2,3-dihydroxy-3-methylpentanoate = (S)-3-methyl-2-oxopentanoate + H2O [RHEA:27694]
  (2R)-2,3-dihydroxy-3-methylbutanoate = 3-methyl-2-oxobutanoate + H2O [RHEA:24809]

Not placed at a step:
Other members. Genes: HS088_TW21G00914 (A0A7J7C3R7), HS088_TW16G00389 (A0A7J7CIQ9), HS088_TW10G00577 (A0A7J7D682)
